DNA replication - Streptomyces incarnatus
KEGG pathway sinn03030
Organism: Streptomyces incarnatus (Prokaryotes > Bacteria > Actinomycetota > Streptomyces)
Genes are placed on KEGG's reference pathway by orthology. The organism may not use every step.
Class: Genetic Information Processing > Replication and repair

[Genes]
- ABB07_07930: DNA polymerase III subunit epsilon [K02342; EC 2.7.7.7]
- ABB07_29375: DNA polymerase III subunit epsilon [K02342; EC 2.7.7.7]
- ABB07_31110: DNA polymerase III subunit epsilon [K02342; EC 2.7.7.7]
- ABB07_28040: DNA polymerase III subunit alpha [K02337; EC 2.7.7.7]
- ABB07_19830: DNA polymerase III subunit gamma/tau [K02343; EC 2.7.7.7]
- ABB07_17280: DNA polymerase III subunit delta' [K02341; EC 2.7.7.7]
- ABB07_25330: hypothetical protein [K02340; EC 2.7.7.7]
- ABB07_19060: DNA polymerase III subunit beta [K02338; EC 2.7.7.7]
- ABB07_32385: DNA polymerase III subunit beta [K02338; EC 2.7.7.7]
- ABB07_19230: helicase DnaB [K02314; EC 5.6.2.3]
- ABB07_26000: DNA primase [K02316; EC 2.7.7.101]
- ABB07_19210: single-stranded DNA-binding protein [K03111]
- ABB07_24665: single-stranded DNA-binding protein [K03111]
- ABB07_34925: ribonuclease HI [K03469; EC 3.1.26.4]
- ABB07_26870: acid phosphatase [K22316; EC 3.1.26.4, 3.1.3.73]
- ABB07_09845: ribonuclease HII [K03470; EC 3.1.26.4]
- ABB07_28360: DNA polymerase I [K02335; EC 2.7.7.7]
- ABB07_11620: NAD-dependent DNA ligase LigA [K01972; EC 6.5.1.2]
